L-valine degradation in Rhodophyticola porphyridii

Class: Amino-acid degradation. Proteins placed by automatic annotation (unreviewed entries).

Member: 3-hydroxyisobutyrate dehydrogenase (EC 1.1.1.31). Genes: mmsB (D9R08_11005, A0A3L9XZL4)
  3-hydroxy-2-methylpropanoate + NAD(+) = 2-methyl-3-oxopropanoate + NADH + H(+) [RHEA:17681]
